MapMan bin: Nutrient uptake > sulfur assimilation > sulfate assimilation
Species: Acer truncatum
Database: MapMan bin assignment (PLAZA 5.0)
Identifier: 25.2.1
Parent bin: Nutrient uptake > sulfur assimilation
Child terms with annotated genes: Nutrient uptake > sulfur assimilation > sulfate assimilation > ATP sulfurylase (APS) (2); Nutrient uptake > sulfur assimilation > sulfate assimilation > adenosine phosphosulfate kinase (APK) (2); Nutrient uptake > sulfur assimilation > sulfate assimilation > (phospho)adenosine phosphosulfate reductase (APR) (1); Nutrient uptake > sulfur assimilation > sulfate assimilation > Fd-dependent sulfite reductase (SIR) (1)

Nutrient uptake > sulfur assimilation > sulfate assimilation > ATP sulfurylase (APS) (2):
Atru.chr4.2326, Atru.chr13.318

Nutrient uptake > sulfur assimilation > sulfate assimilation > adenosine phosphosulfate kinase (APK) (2):
Atru.chr2.1388, Atru.chr3.1006

Nutrient uptake > sulfur assimilation > sulfate assimilation > (phospho)adenosine phosphosulfate reductase (APR) (1):
- Atru.chr10.2242

Nutrient uptake > sulfur assimilation > sulfate assimilation > Fd-dependent sulfite reductase (SIR) (1):
- Atru.chr3.2700
